Cell Envelope Biosynthesis in Hydrocarboniphaga daqingensis CGMCC 1 7049
Subsystem of EMBL GEMs Hydrocarboniphaga daqingensis CGMCC 1 7049, a genome-scale metabolic model of Hydrocarboniphaga daqingensis CGMCC 1 7049. It holds 121 reactions and 48 genes.
The model file names no subsystems; reactions are grouped by the subsystem or pathway that their identifiers have in BiGG, VMH, KEGG or MetaCyc, so a group may be only a fragment of its pathway.

1. 3-oxoacyl-[acyl-carrier-protein] reductase (n-C4:0) (3OAR40), EC 1.1.1.100
   Acetoacetyl-ACP + H+ + NADPH ⇌ (3R)-3-Hydroxyacyl-[acyl-carrier protein] + NADP+  (cytosol)
   Genes: WP_072897028.1 or WP_072897697.1 or WP_072898070.1 or WP_072899098.1

2. 3-hydroxyacyl-[acyl-carrier-protein] dehydratase (n-C4:0) (3HAD40), EC 4.2.1.58
   (3R)-3-Hydroxyacyl-[acyl-carrier protein] → But-2-enoyl-[acyl-carrier protein] + H2O  (cytosol)
   Genes: WP_072897945.1

3. Enoyl-[acyl-carrier-protein] reductase (NADH) (n-C4:0) (EAR40x), EC 2.3.1.-
   But-2-enoyl-[acyl-carrier protein] + H+ + NADH → Butyryl-ACP (n-C4:0ACP) + NAD+  (cytosol)
   Genes: WP_084083399.1

4. 3-oxoacyl-[acyl-carrier-protein] synthase (n-C6:0) (3OAS60), EC 2.3.1.86
   Butyryl-ACP (n-C4:0ACP) + H+ + Malonyl-[acyl-carrier protein] → 3-Oxohexanoyl-[acyl-carrier protein] + Acyl carrier protein + CO2  (cytosol)
   Genes: WP_072892882.1 or WP_072897694.1 or WP_072897919.1 or WP_072899512.1

5. 3-oxoacyl-[acyl-carrier-protein] reductase (n-C6:0) (3OAR60), EC 2.3.1.86
   3-Oxohexanoyl-[acyl-carrier protein] + H+ + NADPH ⇌ (R)-3-Hydroxyhexanoyl-[acyl-carrier protein] + NADP+  (cytosol)
   Genes: WP_072897028.1 or WP_072897697.1 or WP_072898070.1 or WP_072899098.1

6. 3-hydroxyacyl-[acyl-carrier-protein] dehydratase (n-C6:0) (3HAD60), EC 4.2.1.59
   (R)-3-Hydroxyhexanoyl-[acyl-carrier protein] → H2O + Trans-Hex-2-enoyl-[acyl-carrier protein]  (cytosol)
   Genes: WP_072897945.1

7. Enoyl-[acyl-carrier-protein] reductase (NADH) (n-C6:0) (EAR60x), EC 2.3.1.-
   H+ + NADH + Trans-Hex-2-enoyl-[acyl-carrier protein] → Hexanoyl-ACP (n-C6:0ACP) + NAD+  (cytosol)
   Genes: WP_084083399.1

8. 3-oxoacyl-[acyl-carrier-protein] synthase (n-C8:0) (3OAS80), EC 2.3.1.86
   H+ + Hexanoyl-ACP (n-C6:0ACP) + Malonyl-[acyl-carrier protein] → 3-Oxooctanoyl-[acyl-carrier protein] + Acyl carrier protein + CO2  (cytosol)
   Genes: WP_072892882.1 or WP_072897694.1 or WP_072897919.1 or WP_072899512.1

9. 3-oxoacyl-[acyl-carrier-protein] reductase (n-C8:0) (3OAR80), EC 2.3.1.86
   3-Oxooctanoyl-[acyl-carrier protein] + H+ + NADPH ⇌ (R)-3-Hydroxyoctanoyl-[acyl-carrier protein] + NADP+  (cytosol)
   Genes: WP_072897028.1 or WP_072897697.1 or WP_072898070.1 or WP_072899098.1

10. 3-hydroxyacyl-[acyl-carrier-protein] dehydratase (n-C8:0) (3HAD80), EC 4.2.1.59
   (R)-3-Hydroxyoctanoyl-[acyl-carrier protein] → H2O + Trans-Oct-2-enoyl-[acyl-carrier protein]  (cytosol)
   Genes: WP_072897945.1

11. Enoyl-[acyl-carrier-protein] reductase (NADH) (n-C8:0) (EAR80x), EC 2.3.1.-
   H+ + NADH + Trans-Oct-2-enoyl-[acyl-carrier protein] → NAD+ + Octanoyl-ACP (n-C8:0ACP)  (cytosol)
   Genes: WP_084083399.1

12. 3-oxoacyl-[acyl-carrier-protein] synthase (n-C10:0) (3OAS100), EC 2.3.1.86
   H+ + Malonyl-[acyl-carrier protein] + Octanoyl-ACP (n-C8:0ACP) → 3-Oxodecanoyl-[acyl-carrier protein] + Acyl carrier protein + CO2  (cytosol)
   Genes: WP_072892882.1 or WP_072897694.1 or WP_072897919.1 or WP_072899512.1

13. 3-oxoacyl-[acyl-carrier-protein] reductase (n-C10:0) (3OAR100), EC 2.3.1.86
   3-Oxodecanoyl-[acyl-carrier protein] + H+ + NADPH ⇌ (R)-3-Hydroxydecanoyl-[acyl-carrier protein] + NADP+  (cytosol)
   Genes: WP_072897028.1 or WP_072897697.1 or WP_072898070.1 or WP_072899098.1

14. 3-hydroxyacyl-[acyl-carrier-protein] dehydratase (n-C10:0) (3HAD100), EC 4.2.1.59
   (R)-3-Hydroxydecanoyl-[acyl-carrier protein] → H2O + Trans-Dec-2-enoyl-[acyl-carrier protein]  (cytosol)
   Genes: WP_072897945.1

15. Enoyl-[acyl-carrier-protein] reductase (NADH) (n-C10:0) (EAR100x), EC 2.3.1.-
   H+ + NADH + Trans-Dec-2-enoyl-[acyl-carrier protein] → Decanoyl-ACP (n-C10:0ACP) + NAD+  (cytosol)
   Genes: WP_084083399.1

16. 3-oxoacyl-[acyl-carrier-protein] synthase (n-C12:0) (3OAS120), EC 2.3.1.86
   Decanoyl-ACP (n-C10:0ACP) + H+ + Malonyl-[acyl-carrier protein] → 3-Oxododecanoyl-[acyl-carrier protein] + Acyl carrier protein + CO2  (cytosol)
   Genes: WP_072892882.1 or WP_072897694.1 or WP_072897919.1 or WP_072899512.1

17. 3-oxoacyl-[acyl-carrier-protein] reductase (n-C12:0) (3OAR120), EC 2.3.1.86
   3-Oxododecanoyl-[acyl-carrier protein] + H+ + NADPH ⇌ (R)-3-Hydroxydodecanoyl-[acyl-carrier protein] + NADP+  (cytosol)
   Genes: WP_072897028.1 or WP_072897697.1 or WP_072898070.1 or WP_072899098.1

18. 3-hydroxyacyl-[acyl-carrier-protein] dehydratase (n-C12:0) (3HAD120), EC 4.2.1.59
   (R)-3-Hydroxydodecanoyl-[acyl-carrier protein] → H2O + Trans-Dodec-2-enoyl-[acyl-carrier protein]  (cytosol)
   Genes: WP_072897945.1

19. Enoyl-[acyl-carrier-protein] reductase (NADH) (n-C12:0) (EAR120x), EC 2.3.1.-
   H+ + NADH + Trans-Dodec-2-enoyl-[acyl-carrier protein] → Dodecanoyl-ACP (n-C12:0ACP) + NAD+  (cytosol)
   Genes: WP_084083399.1

20. 3-oxoacyl-[acyl-carrier-protein] synthase (n-C14:0) (3OAS140), EC 2.3.1.86
   Dodecanoyl-ACP (n-C12:0ACP) + H+ + Malonyl-[acyl-carrier protein] → 3-Oxotetradecanoyl-[acyl-carrier protein] + Acyl carrier protein + CO2  (cytosol)
   Genes: WP_072892882.1 or WP_072897694.1 or WP_072897919.1 or WP_072899512.1

21. 3-oxoacyl-[acyl-carrier-protein] reductase (n-C14:0) (3OAR140), EC 2.3.1.86
   3-Oxotetradecanoyl-[acyl-carrier protein] + H+ + NADPH ⇌ (R)-3-Hydroxytetradecanoyl-[acyl-carrier protein] + NADP+  (cytosol)
   Genes: WP_072897028.1 or WP_072897697.1 or WP_072898070.1 or WP_072899098.1

22. 3-hydroxyacyl-[acyl-carrier-protein] dehydratase (n-C14:0) (3HAD140), EC 4.2.1.59
   (R)-3-Hydroxytetradecanoyl-[acyl-carrier protein] → H2O + Trans-Tetradec-2-enoyl-[acyl-carrier protein]  (cytosol)
   Genes: WP_072897945.1

23. Enoyl-[acyl-carrier-protein] reductase (NADH) (n-C14:0) (EAR140x), EC 2.3.1.-
   H+ + NADH + Trans-Tetradec-2-enoyl-[acyl-carrier protein] → Myristoyl-ACP (n-C14:0ACP) + NAD+  (cytosol)
   Genes: WP_084083399.1

24. 3-oxoacyl-[acyl-carrier-protein] synthase (n-C16:0) (3OAS160), EC 2.3.1.86
   H+ + Malonyl-[acyl-carrier protein] + Myristoyl-ACP (n-C14:0ACP) → 3-Oxohexadecanoyl-[acyl-carrier protein] + Acyl carrier protein + CO2  (cytosol)
   Genes: WP_072892882.1 or WP_072897694.1 or WP_072897919.1 or WP_072899512.1

25. 3-oxoacyl-[acyl-carrier-protein] reductase (n-C16:0) (3OAR160), EC 2.3.1.86
   3-Oxohexadecanoyl-[acyl-carrier protein] + H+ + NADPH ⇌ R-3-hydroxypalmitoyl-[acyl-carrier protein] + NADP+  (cytosol)
   Genes: WP_072897028.1 or WP_072897697.1 or WP_072898070.1 or WP_072899098.1

26. 3-hydroxyacyl-[acyl-carrier-protein] dehydratase (n-C16:0) (3HAD160), EC 4.2.1.59
   R-3-hydroxypalmitoyl-[acyl-carrier protein] → H2O + Trans-Hexadec-2-enoyl-[acyl-carrier protein]  (cytosol)
   Genes: WP_072897945.1

27. Enoyl-[acyl-carrier-protein] reductase (NADH) (n-C16:0) (EAR160x), EC 1.3.1.9
   H+ + NADH + Trans-Hexadec-2-enoyl-[acyl-carrier protein] → NAD+ + Palmitoyl-ACP (n-C16:0ACP)  (cytosol)
   Genes: WP_084083399.1

28. 3-oxoacyl-[acyl-carrier-protein] synthase (n-C18:0) (3OAS180), EC 2.3.1.41
   H+ + Malonyl-[acyl-carrier protein] + Palmitoyl-ACP (n-C16:0ACP) → 3-Oxooctadecanoyl-[acyl-carrier protein] + Acyl carrier protein + CO2  (cytosol)
   Genes: WP_072892882.1 or WP_072897694.1 or WP_072897919.1 or WP_072899512.1

29. 3-oxoacyl-[acyl-carrier-protein] reductase (n-C18:0) (3OAR180), EC 1.1.1.100
   3-Oxooctadecanoyl-[acyl-carrier protein] + H+ + NADPH ⇌ (R)-3-Hydroxyoctadecanoyl-[acyl-carrier protein] + NADP+  (cytosol)
   Genes: WP_072897028.1 or WP_072897697.1 or WP_072898070.1 or WP_072899098.1

30. 3-hydroxyacyl-[acyl-carrier-protein] dehydratase (n-C18:0) (3HAD180), EC 4.2.1.61
   (R)-3-Hydroxyoctadecanoyl-[acyl-carrier protein] → H2O + Trans-octadec-2-enoyl-[acyl-carrier protein]  (cytosol)
   Genes: WP_072897945.1

31. Enoyl-[acyl-carrier-protein] reductase (NADH) (n-C18:0) (EAR180x), EC 1.3.1.9
   H+ + NADH + Trans-octadec-2-enoyl-[acyl-carrier protein] → NAD+ + Octadecanoyl-ACP (n-C18:0ACP)  (cytosol)
   Genes: WP_084083399.1

32. Acyl-[acyl-carrier-protein] synthetase  (n-C14:1) (AACPS2), EC 6.2.1.20
   Acyl carrier protein + ATP + Tetradecenoate (n-C14:1) → AMP + Diphosphate + Cis-tetradec-7-enoyl-[acyl-carrier protein] (n-C14:1)  (cytosol)

33. 3-oxoacyl-[acyl-carrier-protein] synthase (n-C16:1) (3OAS161), EC 2.3.1.41
   H+ + Malonyl-[acyl-carrier protein] + Cis-tetradec-7-enoyl-[acyl-carrier protein] (n-C14:1) → 3-oxo-cis-palm-9-eoyl-[acyl-carrier protein] + Acyl carrier protein + CO2  (cytosol)
   Genes: WP_072892882.1 or WP_072897919.1 or WP_072899512.1

34. 3-oxoacyl-[acyl-carrier-protein] reductase (n-C16:1) (3OAR161), EC 1.1.1.100
   3-oxo-cis-palm-9-eoyl-[acyl-carrier protein] + H+ + NADPH → (R)-3-hydroxy-cis-palm-9-eoyl-[acyl-carrier protein] + NADP+  (cytosol)
   Genes: WP_072897028.1 or WP_072897697.1 or WP_072898070.1 or WP_072899098.1

35. 3-hydroxyacyl-[acyl-carrier-protein] dehydratase (n-C16:1) (3HAD161), EC 4.2.1.61
   (R)-3-hydroxy-cis-palm-9-eoyl-[acyl-carrier protein] → H2O + Trans-3-cis-9-palmitoleoyl-[acyl-carrier protein]  (cytosol)
   Genes: WP_072897945.1

36. Enoyl-[acyl-carrier-protein] reductase (NADH) (n-C16:1) (EAR161x), EC 1.3.1.9
   H+ + NADH + Trans-3-cis-9-palmitoleoyl-[acyl-carrier protein] → Cis-hexadec-9-enoyl-[acyl-carrier protein] (n-C16:1) + NAD+  (cytosol)
   Genes: WP_084083399.1

37. 3-oxoacyl-[acyl-carrier-protein] synthase (n-C18:1) (3OAS181), EC 2.3.1.179
   H+ + Cis-hexadec-9-enoyl-[acyl-carrier protein] (n-C16:1) + Malonyl-[acyl-carrier protein] → 3-oxo-cis-vacc-11-enoyl-[acyl-carrier protein] + Acyl carrier protein + CO2  (cytosol)
   Genes: WP_072892882.1 or WP_072897694.1 or WP_072897919.1 or WP_072899512.1

38. 3-oxoacyl-[acyl-carrier-protein] reductase (n-C18:1) (3OAR181), EC 1.1.1.100
   3-oxo-cis-vacc-11-enoyl-[acyl-carrier protein] + H+ + NADPH → (R)-3-hydroxy-cis-vacc-11-enoyl-[acyl-carrier protein] + NADP+  (cytosol)
   Genes: WP_072897028.1 or WP_072897697.1 or WP_072898070.1 or WP_072899098.1

39. 3-hydroxyacyl-[acyl-carrier-protein] dehydratase (n-C18:1) (3HAD181), EC 4.2.1.61
   (R)-3-hydroxy-cis-vacc-11-enoyl-[acyl-carrier protein] → H2O + Trans-3-cis-11-vacceoyl-[acyl-carrier protein]  (cytosol)
   Genes: WP_072897945.1

40. Enoyl-[acyl-carrier-protein] reductase (NADH) (n-C18:1) (EAR181x), EC 1.3.1.9
   H+ + NADH + Trans-3-cis-11-vacceoyl-[acyl-carrier protein] → NAD+ + Cis-octadec-11-enoyl-[acyl-carrier protein] (n-C18:1)  (cytosol)
   Genes: WP_084083399.1

41. Acyl-[acyl-carrier-protein] synthetase  (n-C12:0) (AACPS7), EC 6.2.1.
   Acyl carrier protein + ATP + Dodecanoate (n-C12:0) → AMP + Dodecanoyl-ACP (n-C12:0ACP) + Diphosphate  (cytosol)

42. Fatty-acyl-ACP hydrolase (FA120ACPHi), EC 3.1.2.21
   Dodecanoyl-ACP (n-C12:0ACP) + H2O → Acyl carrier protein + Dodecanoate (n-C12:0) + H+  (cytosol)
   Genes: WP_072898660.1

43. Acyl-[acyl-carrier-protein] synthetase  (n-C10:0) (AACPS8), EC 6.2.1.20
   Acyl carrier protein + ATP + Decanoate (n-C10:0) → AMP + Decanoyl-ACP (n-C10:0ACP) + Diphosphate  (cytosol)

44. Fatty-acyl-ACP hydrolase (FA100ACPHi), EC 3.1.2.21
   Decanoyl-ACP (n-C10:0ACP) + H2O → Acyl carrier protein + Decanoate (n-C10:0) + H+  (cytosol)
   Genes: WP_072898660.1

45. Fatty-acyl-ACP hydrolase (FA161ACPHi), EC 3.1.2.14
   H2O + Cis-hexadec-9-enoyl-[acyl-carrier protein] (n-C16:1) → Acyl carrier protein + H+ + Hexadecenoate (n-C16:1)  (cytosol)
   Genes: WP_072898660.1

46. Fatty-acyl-ACP hydrolase (FA141ACPHi), EC 3.1.2.14
   H2O + Cis-tetradec-7-enoyl-[acyl-carrier protein] (n-C14:1) → Acyl carrier protein + H+ + Tetradecenoate (n-C14:1)  (cytosol)
   Genes: WP_072898660.1

47. Fatty-acyl-ACP hydrolase (FA160ACPHi), EC 3.1.2.14
   H2O + Palmitoyl-ACP (n-C16:0ACP) → Acyl carrier protein + H+ + Hexadecanoate (n-C16:0)  (cytosol)
   Genes: WP_072898660.1

48. Fatty-acyl-ACP hydrolase (FA140ACPHi), EC 3.1.2.14
   H2O + Myristoyl-ACP (n-C14:0ACP) → Acyl carrier protein + H+ + Tetradecanoate (n-C14:0)  (cytosol)
   Genes: WP_072898660.1

49. Trans-2-decenoyl-ACP isomerase (T2DECAI)
   Trans-Dec-2-enoyl-[acyl-carrier protein] ⇌ Cis-dec-3-enoyl-[acyl-carrier protein] (n-C10:1)  (cytosol)
   Genes: WP_072897945.1

50. 3-oxoacyl-[acyl-carrier-protein] synthase (n-C12:1) (3OAS121), EC 2.3.1.41
   Cis-dec-3-enoyl-[acyl-carrier protein] (n-C10:1) + H+ + Malonyl-[acyl-carrier protein] → 3-oxo-cis-dodec-5-enoyl-[acyl-carrier protein] + Acyl carrier protein + CO2  (cytosol)
   Genes: WP_072892882.1 or WP_072897919.1 or WP_072899512.1

51. 3-oxoacyl-[acyl-carrier-protein] reductase (n-C12:1) (3OAR121), EC 1.1.1.100
   3-oxo-cis-dodec-5-enoyl-[acyl-carrier protein] + H+ + NADPH → (R)-3-hydroxy-cis-dodec-5-enoyl-[acyl-carrier protein] + NADP+  (cytosol)
   Genes: WP_072897028.1 or WP_072897697.1 or WP_072898070.1 or WP_072899098.1

52. 3-hydroxyacyl-[acyl-carrier-protein] dehydratase (n-C12:1) (3HAD121), EC 4.2.1.61
   (R)-3-hydroxy-cis-dodec-5-enoyl-[acyl-carrier protein] → H2O + Trans-3-cis-5-dodecenoyl-[acyl-carrier protein]  (cytosol)
   Genes: WP_072897945.1

53. Enoyl-[acyl-carrier-protein] reductase (NADH) (n-C12:1) (EAR121x), EC 1.3.1.9
   H+ + NADH + Trans-3-cis-5-dodecenoyl-[acyl-carrier protein] → Cis-dodec-5-enoyl-[acyl-carrier protein] (n-C12:1) + NAD+  (cytosol)
   Genes: WP_084083399.1

54. 3-oxoacyl-[acyl-carrier-protein] synthase (n-C14:1) (3OAS141), EC 2.3.1.41
   Cis-dodec-5-enoyl-[acyl-carrier protein] (n-C12:1) + H+ + Malonyl-[acyl-carrier protein] → 3-oxo-cis-myristol-7-eoyl-[acyl-carrier protein] + Acyl carrier protein + CO2  (cytosol)
   Genes: WP_072892882.1 or WP_072897919.1 or WP_072899512.1

55. 3-oxoacyl-[acyl-carrier-protein] reductase (n-C14:1) (3OAR141), EC 1.1.1.100
   3-oxo-cis-myristol-7-eoyl-[acyl-carrier protein] + H+ + NADPH → (R)-3-hydroxy-cis-myristol-7-eoyl-[acyl-carrier protein] + NADP+  (cytosol)
   Genes: WP_072897028.1 or WP_072897697.1 or WP_072898070.1 or WP_072899098.1

56. 3-hydroxyacyl-[acyl-carrier-protein] dehydratase (n-C14:1) (3HAD141), EC 4.2.1.61
   (R)-3-hydroxy-cis-myristol-7-eoyl-[acyl-carrier protein] → H2O + Trans-3-cis-7-myristoleoyl-[acyl-carrier protein]  (cytosol)
   Genes: WP_072897945.1

57. Enoyl-[acyl-carrier-protein] reductase (NADH) (n-C14:1) (EAR141x), EC 1.3.1.9
   H+ + NADH + Trans-3-cis-7-myristoleoyl-[acyl-carrier protein] → NAD+ + Cis-tetradec-7-enoyl-[acyl-carrier protein] (n-C14:1)  (cytosol)
   Genes: WP_084083399.1

58. Fatty-acyl-ACP hydrolase (FA80ACPHi), EC 3.1.2.21
   H2O + Octanoyl-ACP (n-C8:0ACP) → Acyl carrier protein + H+ + Octanoate (n-C8:0)  (cytosol)
   Genes: WP_072898660.1

59. D-alanine-D-alanine ligase (reversible) (ALAALAr), EC 6.3.2.4
   2 D-Alanine + ATP ⇌ ADP + D-Alanyl-D-alanine + H+ + Phosphate  (cytosol)
   Genes: WP_072898621.1

60. UDP-N-acetylmuramoyl-L-alanyl-D-glutamyl-meso-2,6-diaminopimeloyl-D-alanyl-D-alanine synthetase (UGMDDS), EC 6.3.2.10
   D-Alanyl-D-alanine + ATP + UDP-N-acetylmuramoyl-L-alanyl-D-gamma-glutamyl-meso-2,6-diaminopimelate → ADP + H+ + Phosphate + UDP-N-acetylmuramoyl-L-alanyl-D-glutamyl-meso-2,6-diaminopimeloyl-D-alanyl-D-alanine  (cytosol)
   Genes: WP_072898895.1

61. Phospho-N-acetylmuramoyl-pentapeptide-transferase (meso-2,6-diaminopimelate) (PAPPT3), EC 2.7.8.13
   Undecaprenyl phosphate + UDP-N-acetylmuramoyl-L-alanyl-D-glutamyl-meso-2,6-diaminopimeloyl-D-alanyl-D-alanine → Undecaprenyl-diphospho-N-acetylmuramoyl-L-alanyl-D-glutamyl-meso-2,6-diaminopimeloyl-D-alanyl-D-alanine + UMP  (cytosol)
   Genes: WP_072898613.1

62. UDP-N-acetylglucosamine-N-acetylmuramyl-(pentapeptide)pyrophosphoryl-undecaprenol N-acetylglucosamine transferase (UAGPT3), EC 2.4.1.227
   UDP-N-acetyl-D-glucosamine + Undecaprenyl-diphospho-N-acetylmuramoyl-L-alanyl-D-glutamyl-meso-2,6-diaminopimeloyl-D-alanyl-D-alanine → H+ + Undecaprenyl-diphospho-N-acetylmuramoyl-(N-acetylglucosamine)-L-ala-D-glu-meso-2,6-diaminopimeloyl-D-ala-D-ala + UDP  (cytosol)
   Genes: WP_072898617.1

63. PBP substrate translocator (UAAGMDt)
   Undecaprenyl-diphospho-N-acetylmuramoyl-(N-acetylglucosamine)-L-ala-D-glu-meso-2,6-diaminopimeloyl-D-ala-D-ala [cytosol] ⇌ Undecaprenyl-diphospho-N-acetylmuramoyl-(N-acetylglucosamine)-L-ala-D-glu-meso-2,6-diaminopimeloyl-D-ala-D-ala [extracellular space]

64. Murein polymerizing transglycosylase 2 (three linked units) (MPTG2ex)
   Two linked disacharide pentapeptide murein units (uncrosslinked, middle of chain) + Undecaprenyl-diphospho-N-acetylmuramoyl-(N-acetylglucosamine)-L-ala-D-glu-meso-2,6-diaminopimeloyl-D-ala-D-ala → H+ + Three linked disacharide pentapeptide murein units (uncrosslinked, middle of chain) + Undecaprenyl diphosphate  (extracellular space)
   Genes: WP_084083157.1

65. Murein crosslinking transpeptidase 1A:(A2pm->D-ala) (periplasm) (MCTP2Aex)
   Three linked disacharide pentapeptide murein units (uncrosslinked, middle of chain) → 2 D-Alanine + Three disacharide linked murein units (pentapeptide crosslinked tetrapeptide (A2pm->D-ala) tetrapeptide corsslinked tetrapeptide (A2pm->D-ala)) (middle of chain)  (extracellular space)
   Genes: WP_084083157.1

66. Murein polymerizing transglycosylase (MPTGex)
   2 Undecaprenyl-diphospho-N-acetylmuramoyl-(N-acetylglucosamine)-L-ala-D-glu-meso-2,6-diaminopimeloyl-D-ala-D-ala → 2 H+ + Two linked disacharide pentapeptide murein units (uncrosslinked, middle of chain) + 2 Undecaprenyl diphosphate  (extracellular space)
   Genes: WP_084083157.1

67. Murein crosslinking transpeptidase 1A:(A2pm->D-ala) (periplasm) (MCTP1Aex)
   Two linked disacharide pentapeptide murein units (uncrosslinked, middle of chain) → D-Alanine + Two disacharide linked murein units, pentapeptide crosslinked tetrapeptide (A2pm->D-ala) (middle of chain)  (extracellular space)
   Genes: WP_084083157.1

68. Murein crosslinking transpeptidase 1B:(A2pm->A2pm) (periplasm) (MCTP1Bex)
   Two linked disacharide pentapeptide murein units (uncrosslinked, middle of chain) → D-Alanyl-D-alanine + Two disacharide linked murein units, pentapeptide corsslinked tripeptide (A2pm->A2pm) (middle of chain)  (extracellular space)
   Genes: WP_084083157.1

69. Ethanolamine ammonia-lyase (ETHAAL), EC 4.3.1.7
   Ethanolamine → Acetaldehyde + Ammonium  (cytosol)
   Genes: WP_072898561.1 and WP_084083485.1

70. Fatty-acid-CoA ligase (decanoate transport via vectoral Co-A coupling) (FACOAL100t2pp)
   ATP [cytosol] + CoA [cytosol] + Decanoate (n-C10:0) [periplasm] + H+ [periplasm] → AMP [cytosol] + Decanoyl-CoA (n-C10:0CoA) [cytosol] + H+ [cytosol] + Diphosphate [cytosol]
   Genes: WP_072892863.1 or WP_072895144.1 or WP_072895278.1 or WP_072897939.1 or WP_072898068.1

71. Fatty-acid-CoA thioesterase (decanoate) (FACOAE100), EC 3.1.2.2
   Decanoyl-CoA (n-C10:0CoA) + H2O → CoA + Decanoate (n-C10:0) + H+  (cytosol)
   Genes: WP_072898207.1

72. Fatty-acid-CoA ligase (dodecanoate transport via vectoral Co-A coupling) (FACOAL120t2pp)
   ATP [cytosol] + CoA [cytosol] + Dodecanoate (n-C12:0) [periplasm] + H+ [periplasm] → AMP [cytosol] + Dodecanoyl-CoA (n-C12:0CoA) [cytosol] + H+ [cytosol] + Diphosphate [cytosol]
   Genes: WP_072892863.1 or WP_072895144.1 or WP_072895278.1 or WP_072897939.1 or WP_072898068.1

73. Fatty-acid-CoA thioesterase (dodecanoate) (FACOAE120), EC 3.1.2.2
   Dodecanoyl-CoA (n-C12:0CoA) + H2O → CoA + Dodecanoate (n-C12:0) + H+  (cytosol)
   Genes: WP_072898207.1

74. Fatty-acid-CoA ligase (tetradecanoate transport via vectoral Co-A coupling) (FACOAL140t2pp)
   ATP [cytosol] + CoA [cytosol] + H+ [periplasm] + Tetradecanoate (n-C14:0) [periplasm] → AMP [cytosol] + H+ [cytosol] + Diphosphate [cytosol] + Tetradecanoyl-CoA (n-C14:0CoA) [cytosol]
   Genes: WP_072892863.1 or WP_072895144.1 or WP_072895278.1 or WP_072897939.1 or WP_072898068.1

75. Fatty-acid-CoA thioesterase (tetradecanoate) (FACOAE140), EC 3.1.2.2
   H2O + Tetradecanoyl-CoA (n-C14:0CoA) → CoA + H+ + Tetradecanoate (n-C14:0)  (cytosol)
   Genes: WP_072894907.1 or WP_072898207.1

76. Fatty-acid-CoA ligase (tetradecenoate transport via vectoral Co-A coupling) (FACOAL141t2pp)
   ATP [cytosol] + CoA [cytosol] + H+ [periplasm] + Tetradecenoate (n-C14:1) [periplasm] → AMP [cytosol] + H+ [cytosol] + Diphosphate [cytosol] + Tetradecenoyl-CoA (n-C14:1CoA) [cytosol]
   Genes: WP_072892863.1 or WP_072895144.1 or WP_072895278.1 or WP_072897939.1 or WP_072898068.1

77. Fatty-acid-CoA thioesterase (tetradecenoate) (FACOAE141)
   H2O + Tetradecenoyl-CoA (n-C14:1CoA) → CoA + H+ + Tetradecenoate (n-C14:1)  (cytosol)
   Genes: WP_072898207.1

78. Fatty-acid-CoA ligase (hexadecanoate transport via vectoral Co-A coupling) (FACOAL160t2pp)
   ATP [cytosol] + CoA [cytosol] + H+ [periplasm] + Hexadecanoate (n-C16:0) [periplasm] → AMP [cytosol] + H+ [cytosol] + Palmitoyl-CoA (n-C16:0CoA) [cytosol] + Diphosphate [cytosol]
   Genes: WP_072892863.1 or WP_072895144.1 or WP_072895278.1 or WP_072897939.1 or WP_072898068.1

79. Fatty-acid-CoA thioesterase (hexadecanoate) (FACOAE160), EC 3.1.2.22
   H2O + Palmitoyl-CoA (n-C16:0CoA) → CoA + H+ + Hexadecanoate (n-C16:0)  (cytosol)
   Genes: WP_072894907.1 or WP_072898207.1

80. Fatty-acid-CoA ligase (hexadecenoate transport via vectoral Co-A coupling) (FACOAL161t2pp)
   ATP [cytosol] + CoA [cytosol] + H+ [periplasm] + Hexadecenoate (n-C16:1) [periplasm] → AMP [cytosol] + H+ [cytosol] + Hexadecenoyl-CoA (n-C16:1CoA) [cytosol] + Diphosphate [cytosol]
   Genes: WP_072892863.1 or WP_072895144.1 or WP_072895278.1 or WP_072897939.1 or WP_072898068.1

81. Fatty-acid-CoA thioesterase (hexadecenoate) (FACOAE161)
   H2O + Hexadecenoyl-CoA (n-C16:1CoA) → CoA + H+ + Hexadecenoate (n-C16:1)  (cytosol)
   Genes: WP_072894907.1 or WP_072898207.1

82. Fatty-acid-CoA ligase (octadecanoate transport via vectoral Co-A coupling) (FACOAL180t2pp)
   ATP [cytosol] + CoA [cytosol] + H+ [periplasm] + Octadecanoate (n-C18:0) [periplasm] → AMP [cytosol] + H+ [cytosol] + Diphosphate [cytosol] + Stearoyl-CoA (n-C18:0CoA) [cytosol]
   Genes: WP_072892863.1 or WP_072895144.1 or WP_072895278.1 or WP_072897939.1 or WP_072898068.1

83. Fatty-acid-CoA thioesterase (octadecanoate) (FACOAE180), EC 3.1.2.2
   H2O + Stearoyl-CoA (n-C18:0CoA) → CoA + H+ + Octadecanoate (n-C18:0)  (cytosol)
   Genes: WP_072898207.1

84. Fatty-acid-CoA ligase (octadecenoate transport via vectoral Co-A coupling) (FACOAL181t2pp)
   ATP [cytosol] + CoA [cytosol] + H+ [periplasm] + Octadecenoate (n-C18:1) [periplasm] → AMP [cytosol] + H+ [cytosol] + Octadecenoyl-CoA (n-C18:1CoA) [cytosol] + Diphosphate [cytosol]
   Genes: WP_072892863.1 or WP_072895144.1 or WP_072895278.1 or WP_072897939.1 or WP_072898068.1

85. Fatty-acid-CoA thioesterase (octadecenoate) (FACOAE181)
   H2O + Octadecenoyl-CoA (n-C18:1CoA) → CoA + H+ + Octadecenoate (n-C18:1)  (cytosol)
   Genes: WP_072898207.1

86. Fatty-acid-CoA ligase (hexanoate transport via vectoral Co-A coupling) (FACOAL60t2pp)
   ATP [cytosol] + CoA [cytosol] + H+ [periplasm] + Hexanoate (n-C6:0) [periplasm] → AMP [cytosol] + H+ [cytosol] + Hexanoyl-CoA (n-C6:0CoA) [cytosol] + Diphosphate [cytosol]
   Genes: WP_072892863.1 or WP_072895144.1 or WP_072895278.1 or WP_072897939.1 or WP_072898068.1

87. Fatty-acid-CoA thioesterase (hexanoate) (FACOAE60)
   H2O + Hexanoyl-CoA (n-C6:0CoA) → CoA + H+ + Hexanoate (n-C6:0)  (cytosol)
   Genes: WP_072898207.1

88. Fatty-acid-CoA ligase (octanoate transport via vectoral Co-A coupling) (FACOAL80t2pp)
   ATP [cytosol] + CoA [cytosol] + H+ [periplasm] + Octanoate (n-C8:0) [periplasm] → AMP [cytosol] + H+ [cytosol] + Octanoyl-CoA (n-C8:0CoA) [cytosol] + Diphosphate [cytosol]
   Genes: WP_072892863.1 or WP_072895144.1 or WP_072895278.1 or WP_072897939.1 or WP_072898068.1

89. Fatty-acid-CoA thioesterase (octanoate) (FACOAE80)
   H2O + Octanoyl-CoA (n-C8:0CoA) → CoA + H+ + Octanoate (n-C8:0)  (cytosol)
   Genes: WP_072898207.1

90. Glucosamine-1-phosphate N-acetyltransferase (G1PACT), EC 2.3.1.157
   Acetyl-CoA + D-Glucosamine 1-phosphate → N-Acetyl-D-glucosamine 1-phosphate + CoA + H+  (cytosol)
   Genes: WP_072896038.1 or WP_072897106.1

91. UDP-N-acetylglucosamine diphosphorylase (UAGDP), EC 2.7.7.23
   N-Acetyl-D-glucosamine 1-phosphate + H+ + UTP → Diphosphate + UDP-N-acetyl-D-glucosamine  (cytosol)
   Genes: WP_072896038.1 or WP_072897106.1

92. UDP-N-acetylglucosamine 1-carboxyvinyltransferase (UAGCVT), EC 2.5.1.7
   Phosphoenolpyruvate + UDP-N-acetyl-D-glucosamine → Phosphate + UDP-N-acetyl-3-O-(1-carboxyvinyl)-D-glucosamine  (cytosol)
   Genes: WP_072898567.1

93. UDP-N-acetylenolpyruvoylglucosamine reductase (UAPGR), EC 1.3.1.98
   H+ + NADPH + UDP-N-acetyl-3-O-(1-carboxyvinyl)-D-glucosamine → NADP+ + UDP-N-acetylmuramate  (cytosol)
   Genes: WP_072898619.1

94. UDP-N-acetylmuramoyl-L-alanine synthetase (UAMAS), EC 6.3.2.8
   L-Alanine + ATP + UDP-N-acetylmuramate → ADP + H+ + Phosphate + UDP-N-acetylmuramoyl-L-alanine  (cytosol)
   Genes: WP_072898897.1

95. UDP-N-acetylmuramoyl-L-alanyl-D-glutamate synthetase (UAMAGS), EC 6.3.2.9
   ATP + D-Glutamate + UDP-N-acetylmuramoyl-L-alanine → ADP + H+ + Phosphate + UDP-N-acetylmuramoyl-L-alanyl-D-glutamate  (cytosol)
   Genes: WP_072898614.1

96. UDP-N-acetylmuramoyl-L-alanyl-D-glutamyl-meso-2,6-diaminopimelate synthetase (UAAGDS), EC 6.3.2.13
   Meso-2,6-Diaminoheptanedioate + ATP + UDP-N-acetylmuramoyl-L-alanyl-D-glutamate → ADP + H+ + Phosphate + UDP-N-acetylmuramoyl-L-alanyl-D-gamma-glutamyl-meso-2,6-diaminopimelate  (cytosol)
   Genes: WP_072898612.1

97. Alpha-D-glucose cytidylyltransferase (G1PCTYT), EC 2.7.7.33
   CTP + D-Glucose 1-phosphate + H+ ⇌ Diphosphate + CDP-glucose  (cytosol)

98. CDP glucose 4 6 dehydratase (CDPGLC46DH), EC 4.2.1.45
   CDP-glucose → H2O + CDP-4-dehydro-6-deoxy-D-glucose  (cytosol)

99. CDP 4 dehydro 6 deoxyglucose reductase (CDP4D6DGLCRx)
   H+ + NADH + CDP-4-dehydro-6-deoxy-D-glucose → H2O + NAD+ + CDP-4-dehydro-3-6-dideoxy-D-glucose  (cytosol)

100. CDP abequose synthase (CDPABEQS)
   H+ + NADH + CDP-4-dehydro-3-6-dideoxy-D-glucose → NAD+ + CDP-abequose  (cytosol)

101. Abequosyl transferase (UDCPAT)
   CDP-abequose + Undecaprenyl diphosphate galactose-rhamnose-mannose → CDP + H+ + Undecaprenyl diphosphate galactose-rhamnose-mannose-abequose  (cytosol)

102. O-antigen Acetyl-Transferase (OACT)
   Acetyl-CoA + Undecaprenyl diphosphate galactose-rhamnose-mannose-abequose → CoA + Undecaprenyl diphosphate galactose-rhamnose-mannose-abequose-acetyl  (cytosol)

103. Glucose-1-phosphate thymidylyltransferase (G1PTT), EC 2.7.7.24
   DTTP + D-Glucose 1-phosphate + H+ → DTDPglucose + Diphosphate  (cytosol)
   Genes: WP_084083278.1

104. DTDPglucose 4,6-dehydratase (TDPGDH), EC 4.2.1.46
   DTDPglucose → DTDP-4-dehydro-6-deoxy-D-glucose + H2O  (cytosol)
   Genes: WP_072896353.1 or WP_072896372.1

105. DTDP-4-dehydrorhamnose 3,5-epimerase (TDPDRE), EC 5.1.3.13
   DTDP-4-dehydro-6-deoxy-D-glucose → DTDP-4-dehydro-6-deoxy-L-mannose  (cytosol)
   Genes: WP_072896351.1

106. DTDP-4-dehydrorhamnose reductase (TDPDRR), EC 1.1.1.133
   DTDP-4-dehydro-6-deoxy-L-mannose + H+ + NADPH → DTDP-L-rhamnose + NADP+  (cytosol)
   Genes: WP_072896350.1

107. Rhamnosyl transferase (UDCPRT)
   DTDP-L-rhamnose + Undecaprenyl diphosphate galactose → DTDP + H+ + Undecaprenyl diphosphate galactose-rhamnose  (cytosol)

108. Mannosyl transferase (UDCPMT)
   GDP-D-mannose + Undecaprenyl diphosphate galactose-rhamnose → GDP + H+ + Undecaprenyl diphosphate galactose-rhamnose-mannose  (cytosol)

109. UTP-glucose-1-phosphate uridylyltransferase (irreversible) (GALUi), EC 2.7.7.9
   D-Glucose 1-phosphate + H+ + UTP → Diphosphate + UDPglucose  (cytosol)
   Genes: WP_072899184.1

110. UDPglucose 6-dehydrogenase (UDPGD), EC 1.1.1.22
   H2O + 2 NAD+ + UDPglucose → 3 H+ + 2 NADH + UDP-D-glucuronate  (cytosol)
   Genes: WP_072892678.1

111. Glutamine-fructose-6-phosphate transaminase (GF6PTA), EC 2.6.1.16
   D-Fructose 6-phosphate + L-Glutamine → D-Glucosamine 6-phosphate + L-Glutamate  (cytosol)
   Genes: WP_072896041.1

112. Phosphoglucosamine mutase (PGAMT), EC 5.4.2.10
   D-Glucosamine 1-phosphate ⇌ D-Glucosamine 6-phosphate  (cytosol)
   Genes: WP_072897896.1

113. Glutamate racemase (GLUR), EC 5.1.1.3
   D-Glutamate ⇌ L-Glutamate  (cytosol)
   Genes: WP_072897926.1

114. Myo-inositol 1-phosphatase (MI1PP), EC 3.1.3.25
   H2O + 1D-myo-Inositol 1-phosphate → Myo-Inositol + Phosphate  (cytosol)
   Genes: WP_072898190.1 or WP_084083316.1

115. Phospholipase A (phosphatidylglycerol) (PLIPA1)
   H2O + 0.02 Phosphatidylglycerol (Ecoli) → H+ + 0.36 Hexadecanoate (n-C16:0) + 0.07 Hexadecenoate (n-C16:1) + 0.5 Octadecenoate (n-C18:1) + 0.02 Tetradecanoate (n-C14:0) + 0.05 Tetradecenoate (n-C14:1) + 0.02 Acyl-glycerophosphoglycerol (E.coli)  (cytosol)
   Genes: WP_072895936.1

116. Lysophospholipase L (acyl-glycerophosphoglycerol) (LPLIPA1)
   H2O + 0.02 Acyl-glycerophosphoglycerol (E.coli) → Glycerophosphoglycerol + H+ + 0.36 Hexadecanoate (n-C16:0) + 0.07 Hexadecenoate (n-C16:1) + 0.5 Octadecenoate (n-C18:1) + 0.02 Tetradecanoate (n-C14:0) + 0.05 Tetradecenoate (n-C14:1)  (cytosol)

117. Undecaprenyl-diphosphatase (UDCPDP)
   H2O + Undecaprenyl diphosphate → H+ + Phosphate + Undecaprenyl phosphate  (cytosol)
   Genes: WP_072894564.1

118. Undecaprenol-phosphate galactosephosphotransferase (UDCPGT)
   2 H+ + Undecaprenyl phosphate + UDPgalactose → UMP + Undecaprenyl diphosphate galactose  (cytosol)

119. Undecaprenyl phosphate 4-amino-4-deoxy L-arabinose synthase (UPLA4NT)
   Undecaprenyl phosphate + Uridine 5''-diphospho-{beta}-4-deoxy-4-amino-L-arabinose → Undecaprenyl phosphate-4-amino-4-deoxy-L-arabinose + UDP  (cytosol)

120. GDP-mannose phyrophosphatase (GDPMNP), EC 3.6.1.21
   GDP-D-mannose + H2O → GMP + 2 H+ + D-Mannose 1-phosphate  (cytosol)

121. Mannose-1-phosphate guanylyltransferase (GDP) (MAN1PT2), EC 2.7.7.22
   GDP + H+ + D-Mannose 1-phosphate → GDP-D-mannose + Phosphate  (cytosol)
   Genes: WP_072897417.1 or WP_072898877.1

Genes: WP_072897945.1, WP_072897028.1, WP_072897697.1, WP_072898070.1, WP_072899098.1, WP_072892882.1, WP_072897694.1, WP_072897919.1, WP_072899512.1, WP_072898621.1, WP_084083399.1, WP_072898561.1, WP_084083485.1, WP_072898660.1, WP_072898207.1, WP_072894907.1, WP_072892863.1, WP_072895144.1, WP_072895278.1, WP_072897939.1, WP_072898068.1, WP_072896038.1, WP_072897106.1, WP_084083278.1, WP_072899184.1, WP_072896041.1, WP_072897926.1, WP_072897417.1, WP_072898877.1, WP_084083157.1, WP_072898190.1, WP_084083316.1, WP_072898613.1, WP_072897896.1, WP_072895936.1, WP_072896351.1, WP_072896350.1, WP_072896353.1, WP_072896372.1, WP_072898612.1, WP_072898567.1, WP_072898617.1, WP_072898614.1, WP_072898897.1, WP_072898619.1, WP_072894564.1, WP_072892678.1, WP_072898895.1